# Photosynthesis > photophosphorylation > chlororespiration > NADH dehydrogenase-like (NDH) complex > assembly and maintenance > assembly factor (CRR42)

Organism: Tripterygium wilfordii
Source: MapMan bin assignment (PLAZA 5.0)

Genes assigned to this bin (1):
- TWI31G1096

Identifier: 1.1.8.1.6.9
Parent bin: Photosynthesis > photophosphorylation > chlororespiration > NADH dehydrogenase-like (NDH) complex > assembly and maintenance
